Pyruvate fermentation to lactate in Spiroplasma tabanidicola

Class: Fermentation. Proteins placed by automatic annotation (unreviewed entries).

Sub-pathway: (S)-lactate from pyruvate
Step 1 of 1: L-lactate dehydrogenase (EC 1.1.1.27). Genes: ldh (STABA_v1c01670, A0A6I6CC55)
  (S)-lactate + NAD(+) = pyruvate + NADH + H(+) [RHEA:23444]
